EMBL GEMs Robiginitalea biformata HTCC2501: Nucleotide Metabolism
Organism: Robiginitalea biformata HTCC2501
4 reactions and 4 genes.
The model file names no subsystems; reactions are grouped by the subsystem or pathway that their identifiers have in BiGG, VMH, KEGG or MetaCyc, so a group may be only a fragment of its pathway.

1. Adenylate kinase (Inorganic triphosphate) (ADK2), EC 2.7.4.3
   AMP + Inorganic triphosphate <-> ADP + Diphosphate  (cytosol)
   Genes: WP_015753932.1

2. CMP deaminase (CMPDAi), EC 3.5.4.12
   CMP + H+ + H2O -> Ammonium + UMP  (cytosol)
   Genes: WP_015753150.1

3. CTP synthase  NH3 (CTPS1), EC 6.3.4.2
   ATP + Ammonium + UTP -> ADP + CTP + 2 H+ + Phosphate  (cytosol)
   Genes: WP_015754475.1

4. 5-Methylcytosine aminohydrolase (MCSNAH), EC 3.5.4.1
   H+ + H2O + 5-Methylcytosine <-> Ammonium + Thymine  (cytosol)
   Genes: WP_015753110.1

Genes: WP_015753932.1, WP_015753150.1, WP_015754475.1, WP_015753110.1